TRNA-queuosine biosynthesis in Lacticaseibacillus saniviri JCM 17471 = DSM 24301

Class: tRNA modification. Proteins placed by automatic annotation (unreviewed entries).

Member: tRNA-guanosine(34) preQ1 transglycosylase (EC 2.4.2.29). Genes: tgt (IV56_GL001772, A0A0R2MX03)
  7-aminomethyl-7-carbaguanine + guanosine(34) in tRNA = 7-aminomethyl-7-carbaguanosine(34) in tRNA + guanine [RHEA:24104]
Member: S-adenosylmethionine:tRNA ribosyltransferase-isomerase (EC 2.4.99.17). Genes: queA (IV56_GL001773, A0A0R2N4K9)
  7-aminomethyl-7-carbaguanosine(34) in tRNA + S-adenosyl-L-methionine = epoxyqueuosine(34) in tRNA + adenine + L-methionine + 2 H(+) [RHEA:32155]
Member: epoxyqueuosine reductase (EC 1.17.99.6). Genes: queH (IV56_GL002056, A0A0R2MR09)
  epoxyqueuosine(34) in tRNA + AH2 = queuosine(34) in tRNA + A + H2O [RHEA:32159]
